S-adenosyl-L-methionine biosynthesis in Mycoplasma todarodis

Class: Amino-acid biosynthesis. Proteins placed by automatic annotation (unreviewed entries).

Sub-pathway: S-adenosyl-L-methionine from L-methionine
Step 1 of 1: methionine adenosyltransferase (EC 2.5.1.6). Genes: metK (C4B25_01425, A0A4V2NI55)
  L-methionine + ATP + H2O = S-adenosyl-L-methionine + phosphate + diphosphate [RHEA:21080]
